Tyrosine, Tryptophan, and Phenylalanine Metabolism in Roseovarius indicus B108
Subsystem of EMBL GEMs Roseovarius indicus B108, a genome-scale metabolic model of Roseovarius indicus B108. It holds 21 reactions and 28 genes.
The model file names no subsystems; reactions are grouped by the subsystem or pathway that their identifiers have in BiGG, VMH, KEGG or MetaCyc, so a group may be only a fragment of its pathway.

1. 3-deoxy-D-arabino-heptulosonate 7-phosphate synthetase, EC 2.5.1.54
   D-Erythrose 4-phosphate + H2O + Phosphoenolpyruvate -> 2-Dehydro-3-deoxy-D-arabino-heptonate 7-phosphate + Phosphate  (cytosol)
   Genes: RIdsm_RS14125 [WP_057815197_1] or RIdsm_RS19125 [WP_057819212_1]

2. 3-dehydroquinate synthase, EC 4.2.3.4
   2-Dehydro-3-deoxy-D-arabino-heptonate 7-phosphate -> 3-Dehydroquinate + Phosphate  (cytosol)
   Genes: aroB [WP_057815641_1] or RIdsm_RS03120 [WP_057820716_1]

3. 3-dehydroquinate dehydratase, irreversible, EC 4.2.1.10
   3-Dehydroquinate -> 3-Dehydroshikimate + H2O  (cytosol)
   Genes: aroQ [WP_057815468_1]

4. Shikimate dehydrogenase, EC 1.1.1.282
   3-Dehydroshikimate + H+ + Nicotinamide adenine dinucleotide phosphate - reduced <-> Nicotinamide adenine dinucleotide phosphate + Shikimate  (cytosol)
   Genes: RIdsm_RS25980 [WP_057812070_1] or RIdsm_RS04200 [WP_057820584_1]

5. Shikimate kinase, EC 2.7.1.71
   ATP + Shikimate -> ADP + H+ + Shikimate 5-phosphate  (cytosol)
   Genes: RIdsm_RS03120 [WP_057820716_1] or WP_082647359.1

6. 3-phosphoshikimate 1-carboxyvinyltransferase, EC 2.5.1.19
   Phosphoenolpyruvate + Shikimate 5-phosphate <-> 5-O-(1-Carboxyvinyl)-3-phosphoshikimate + Phosphate  (cytosol)
   Genes: aroA [WP_057817833_1]

7. Chorismate synthase, EC 4.2.3.5
   5-O-(1-Carboxyvinyl)-3-phosphoshikimate -> Chorismate + Phosphate  (cytosol)
   Genes: aroC [WP_057812868_1]

8. Anthranilate synthase, EC 4.1.3.27
   Chorismate + L-Glutamine -> Anthranilate + L-Glutamate + H+ + Pyruvate  (cytosol)
   Genes: RIdsm_RS23155 [WP_057813072_1] or (trpE [WP_057816648_1] and RIdsm_RS12270 [WP_057816736_1])

9. Anthranilate phosphoribosyltransferase, EC 2.4.2.18
   Anthranilate + 5-Phospho-alpha-D-ribose 1-diphosphate -> Diphosphate + N-(5-Phospho-D-ribosyl)anthranilate  (cytosol)
   Genes: trpD [WP_057816645_1]

10. Phosphoribosylanthranilate isomerase (irreversible), EC 5.3.1.24
   N-(5-Phospho-D-ribosyl)anthranilate -> 1-(2-Carboxyphenylamino)-1-deoxy-D-ribulose 5-phosphate  (cytosol)
   Genes: RIdsm_RS20370 [WP_057817849_1]

11. Indole-3-glycerol-phosphate synthase, EC 4.1.1.48
   1-(2-Carboxyphenylamino)-1-deoxy-D-ribulose 5-phosphate + H+ -> C'-(3-Indolyl)-glycerol 3-phosphate + CO2 + H2O  (cytosol)
   Genes: trpC [WP_057816644_1]

12. Tryptophan synthase (indoleglycerol phosphate), EC 4.2.1.20
   C'-(3-Indolyl)-glycerol 3-phosphate + L-Serine -> Glyceraldehyde 3-phosphate + H2O + L-Tryptophan  (cytosol)
   Genes: trpB [WP_057817852_1] and trpA [WP_057817873_1]

13. Tryptophan synthase (indoleglycerol phosphate), EC 4.2.1.20
   C'-(3-Indolyl)-glycerol 3-phosphate -> Glyceraldehyde 3-phosphate + Indole  (cytosol)
   Genes: trpA [WP_057817873_1]

14. Tryptophan synthase (indole), EC 4.2.1.20
   Indole + L-Serine -> H2O + L-Tryptophan  (cytosol)
   Genes: trpB [WP_057817852_1]

15. Phenylalanine transaminase, EC 2.6.1.9
   2-Oxoglutarate + L-Phenylalanine <-> L-Glutamate + Phenylpyruvate  (cytosol)
   Genes: RIdsm_RS25335 [WP_057812292_1] or RIdsm_RS23320 [WP_057813009_1] or RIdsm_RS09315 [WP_057813803_1] or pdxR [WP_057816335_1] or RIdsm_RS12305 [WP_057816650_1] or RIdsm_RS16650 [WP_057816749_1] or hisC [WP_057817662_1] or RIdsm_RS22000 [WP_057820278_1]

16. Tyrosine transaminase, EC 2.6.1.1, 2.6.1.5, 2.6.1.57
   2-Oxoglutarate + L-Tyrosine <-> 3-(4-Hydroxyphenyl)pyruvate + L-Glutamate  (cytosol)
   Genes: RIdsm_RS23320 [WP_057813009_1] or RIdsm_RS09315 [WP_057813803_1] or RIdsm_RS12305 [WP_057816650_1] or RIdsm_RS16650 [WP_057816749_1] or hisC [WP_057817662_1] or RIdsm_RS22000 [WP_057820278_1]

17. Indolepyruvate ferredoxin oxidoreductase (hydroxyphenylpyvurate)
   3-(4-Hydroxyphenyl)pyruvate + Coenzyme A + Ferredoxin (oxidized form 4:2) <-> CO2 + H+ + 4 Hydroxyphenylacetyl CoA C29H42N7O18P3S + Ferredoxin (reduced form 4:2)  (cytosol)

18. Chorismate mutase, EC 5.4.99.5
   Chorismate -> Prephenate  (cytosol)
   Genes: RIdsm_RS00750 [WP_057821228_1]

19. Prephenate dehydrogenase, EC 1.3.1.12
   Nicotinamide adenine dinucleotide + Prephenate -> 3-(4-Hydroxyphenyl)pyruvate + CO2 + Nicotinamide adenine dinucleotide - reduced  (cytosol)
   Genes: RIdsm_RS20875 [WP_057817663_1] or aroA [WP_057817833_1]

20. Prephenate dehydratase, EC 4.2.1.91
   H+ + Prephenate -> CO2 + H2O + Phenylpyruvate  (cytosol)
   Genes: RIdsm_RS00750 [WP_057821228_1]

21. Quinate dehydrogenase, EC 1.1.1.282
   Nicotinamide adenine dinucleotide + Quinate <-> 3-Dehydroquinate + 2 H+ + Nicotinamide adenine dinucleotide - reduced  (cytosol)
   Genes: RIdsm_RS04200 [WP_057820584_1]

Genes: trpD, RIdsm_RS23155, trpE, RIdsm_RS12270, RIdsm_RS00750, aroC, RIdsm_RS14125, RIdsm_RS19125, aroB, RIdsm_RS03120, aroQ, trpC, RIdsm_RS25335, RIdsm_RS23320, RIdsm_RS09315, pdxR, RIdsm_RS12305, RIdsm_RS16650, hisC, RIdsm_RS22000, RIdsm_RS20875, aroA, RIdsm_RS20370, RIdsm_RS04200, RIdsm_RS25980, WP_082647359.1, trpB, trpA